A KEGG organism pathway
Organism: Mariniflexile rhizosphaerae (Prokaryotes > Bacteria > Bacteroidota > Mariniflexile)
Genes are placed on KEGG's reference pathway by orthology. The organism may not use every step.

Reaction sequence 1:
(1) L-Aspartate => 4-Phospho-L-aspartate. ATP + L-Aspartate <=> ADP + 4-Phospho-L-aspartate (R00480, EC 2.7.2.4). Catalysed by aspartate kinase: CJ739_1232, CJ739_1804; bifunctional aspartokinase / homoserine dehydrogenase 1: CJ739_2119, CJ739_3520.
(2) 4-Phospho-L-aspartate => L-Aspartate 4-semialdehyde. L-Aspartate 4-semialdehyde + Orthophosphate + NADP+ <=> 4-Phospho-L-aspartate + NADPH + H+ (R02291, EC 1.2.1.11). Catalysed by aspartate-semialdehyde dehydrogenase: CJ739_1620.
(3) L-Aspartate 4-semialdehyde <=> L-Homoserine. L-Homoserine + NAD+ <=> L-Aspartate 4-semialdehyde + NADH + H+ (R01773, EC 1.1.1.3). Catalysed by bifunctional aspartokinase / homoserine dehydrogenase 1: CJ739_2119, CJ739_3520. Alternatively: L-Homoserine + NADP+ <=> L-Aspartate 4-semialdehyde + NADPH + H+ (R01775, EC 1.1.1.3). Catalysed by bifunctional aspartokinase / homoserine dehydrogenase 1: CJ739_2119, CJ739_3520.
(4) L-Homoserine => O-Phospho-L-homoserine. ATP + L-Homoserine <=> ADP + O-Phospho-L-homoserine (R01771, EC 2.7.1.39). Catalysed by homoserine kinase: CJ739_3521.
(5) O-Phospho-L-homoserine => L-Threonine. O-Phospho-L-homoserine + H2O <=> L-Threonine + Orthophosphate (R01466, EC 4.2.3.1). Catalysed by threonine synthase: CJ739_3523.

Reaction sequence 2:
(1) 3-Phospho-D-glycerate <=> 3-Phosphonooxypyruvate. 3-Phospho-D-glycerate + NAD+ <=> 3-Phosphonooxypyruvate + NADH + H+ (R01513, EC 1.1.1.95). Catalysed by D-3-phosphoglycerate dehydrogenase / 2-oxoglutarate reductase: CJ739_1798, CJ739_4027.
(2) 3-Phosphonooxypyruvate <=> O-Phospho-L-serine. O-Phospho-L-serine + 2-Oxoglutarate <=> 3-Phosphonooxypyruvate + L-Glutamate (R04173, EC 2.6.1.52). Catalysed by phosphoserine aminotransferase: CJ739_4026.
(3) O-Phospho-L-serine => L-Serine. O-Phospho-L-serine + H2O <=> L-Serine + Orthophosphate (R00582, EC 3.1.3.3). Catalysed by phosphoserine phosphatase: CJ739_3274.

Reaction sequence 3:
(1) Glycine + Lipoylprotein <=> [Protein]-S8-aminomethyldihydrolipoyllysine + CO2 (R03425, EC 1.4.4.2). Catalysed by glycine cleavage system P protein (glycine dehydrogenase): CJ739_837.
(2) [Protein]-S8-aminomethyldihydrolipoyllysine + Tetrahydrofolate <=> Dihydrolipoylprotein + 5,10-Methylenetetrahydrofolate + Ammonia (R04125, EC 2.1.2.10). Catalysed by glycine cleavage system T protein (aminomethyltransferase): CJ739_3524.
(3) Dihydrolipoylprotein => Lipoylprotein. Dihydrolipoylprotein + NAD+ <=> Lipoylprotein + NADH + H+ (R03815, EC 1.8.1.4). Catalysed by dihydrolipoyl dehydrogenase: CJ739_2942, CJ739_3955.
(4) From the substrate of step 2: Glycine + Tetrahydrofolate => Ammonia + 5,10-Methylenetetrahydrofolate. Glycine + Tetrahydrofolate + NAD+ <=> 5,10-Methylenetetrahydrofolate + Ammonia + CO2 + NADH + H+ (R01221, EC 1.4.1.27). Catalysed by glycine cleavage system P protein (glycine dehydrogenase): CJ739_837; dihydrolipoyl dehydrogenase: CJ739_2942, CJ739_3955; glycine cleavage system T protein (aminomethyltransferase): CJ739_3524; glycine cleavage system H protein: CJ739_1972.

Further reactions:
  Glycine <=> L-Serine. 5,10-Methylenetetrahydrofolate + Glycine + H2O <=> Tetrahydrofolate + L-Serine (R00945, EC 2.1.2.1). Catalysed by glycine hydroxymethyltransferase: CJ739_3763.
  L-Serine => Pyruvate. L-Serine <=> Pyruvate + Ammonia (R00220, EC 4.3.1.19). Catalysed by threonine dehydratase: CJ739_2100.
  L-Serine + L-Homocysteine => L-Cystathionine. L-Serine + L-Homocysteine <=> L-Cystathionine + H2O (R01290, EC 4.2.1.22). Catalysed by cystathionine beta-synthase: CJ739_3344.
  L-Threonine <=> Glycine. L-Threonine <=> Glycine + Acetaldehyde (R00751, EC 4.1.2.48). Catalysed by threonine aldolase: CJ739_3341.
  Glycine <=> L-2-Amino-3-oxobutanoic acid. Acetyl-CoA + Glycine <=> CoA + L-2-Amino-3-oxobutanoic acid (R00371, EC 2.3.1.29). Catalysed by glycine C-acetyltransferase: CJ739_1658, CJ739_3345.
  Glycine <=> L-Allothreonine. L-Allothreonine <=> Glycine + Acetaldehyde (R06171, EC 4.1.2.48). Catalysed by threonine aldolase: CJ739_3341.
  L-Allothreonine => L-2-Amino-3-oxobutanoic acid. L-Allothreonine + NADP+ <=> L-2-Amino-3-oxobutanoic acid + NADPH + H+ (R10851, EC 1.1.1.381). Catalysed by 3-hydroxy acid dehydrogenase / malonic semialdehyde reductase: CJ739_1691.
  L-Threonine => 2-Oxobutanoate. L-Threonine <=> 2-Oxobutanoate + Ammonia (R00996, EC 4.3.1.19). Catalysed by threonine dehydratase: CJ739_2100.
  L-Serine => L-Cysteine. L-Serine + Hydrogen sulfide <=> L-Cysteine + H2O (R00891, EC 4.2.1.22). Catalysed by cystathionine beta-synthase: CJ739_3344.
  L-Serine => Phosphatidylserine. CDP-diacylglycerol + L-Serine <=> CMP + Phosphatidylserine (R01800, EC 2.7.8.8). Catalysed by CDP-diacylglycerol---serine O-phosphatidyltransferase: CJ739_147.
  L-Serine => L-Tryptophan. L-Serine + Indoleglycerol phosphate <=> L-Tryptophan + D-Glyceraldehyde 3-phosphate + H2O (R02722, EC 4.2.1.20). Catalysed by tryptophan synthase alpha chain: CJ739_2603; tryptophan synthase beta chain: CJ739_2605.
  D-Glycerate => 2-Phospho-D-glycerate. D-Glycerate + ATP <=> 2-Phospho-D-glycerate + ADP (R08572, EC 2.7.1.165). Catalysed by glycerate 2-kinase: CJ739_1181.
  2-Phospho-D-glycerate <=> 3-Phospho-D-glycerate (R01518, EC 5.4.2.12). Catalysed by 2,3-bisphosphoglycerate-independent phosphoglycerate mutase: CJ739_805.

The pathway described above: Glycine, serine and threonine metabolism - Mariniflexile rhizosphaerae
KEGG pathway marf00260
Class: Metabolism > Amino acid metabolism

Modules complete in this genome:
  Serine biosynthesis, glycerate-3P => serine (M00020)
  Threonine biosynthesis, aspartate => homoserine => threonine (M00018)
  Glycine cleavage system (M00621)
